Organism: Neisseria wadsworthii 9715. Proteins placed by automatic annotation (unreviewed entries).

Sub-pathway: XMP from IMP
Step 1 of 1: IMP dehydrogenase (EC 1.1.1.205). Genes: guaB (HMPREF9370_1973, G4CSB3)
  IMP + NAD(+) + H2O = XMP + NADH + H(+) [RHEA:11708]

Pathway: XMP biosynthesis via de novo pathway (purine metabolism) in Neisseria wadsworthii 9715.
